Ascorbate and aldarate metabolism - Acetobacter ascendens
KEGG pathway aasc00053
Organism: Acetobacter ascendens (Prokaryotes > Bacteria > Alphaproteobacteria > Acetobacter)
Genes are placed on KEGG's reference pathway by orthology. The organism may not use every step.
Class: Metabolism > Carbohydrate metabolism

UDP-GlcA/GalA biosynthesis, UDP-Glc => UDP-GlcA => UDP-GalA (module M00999, complete in this genome)
(1) UDP-glucose => UDP-glucuronate. UDP-glucose + H2O + 2 NAD+ <=> UDP-glucuronate + 2 NADH + 2 H+ (R00286, EC 1.1.1.22). Catalysed by UDPglucose 6-dehydrogenase: A4S02_07060.
(2) UDP-glucuronate <=> UDP-D-galacturonate (R01385, EC 5.1.3.6). Catalysed by UDP-glucuronate 4-epimerase: A4S02_13775.

Further reactions
D-Glucuronolactone <=> D-Glucarate. D-Glucuronolactone + NAD+ + 2 H2O <=> D-Glucarate + NADH + H+ (R02957, EC 1.2.1.3). Catalysed by aldehyde dehydrogenase (NAD+): A4S02_08160.
2,5-Dioxopentanoate <=> 2-Oxoglutarate. 2,5-Dioxopentanoate + NADP+ + H2O <=> 2-Oxoglutarate + NADPH + H+ (R00264, EC 1.2.1.3). Catalysed by aldehyde dehydrogenase (NAD+): A4S02_08160.

Modules complete in this genome
UDP-GlcA/GalA biosynthesis, UDP-Glc => UDP-GlcA => UDP-GalA (M00999)
